Organism: Zea mays
Source: MapMan bin assignment (PLAZA 5.0)

Genes assigned to this bin (1):
- LOC100125654 (ribonuclease III domain protein 1)

MapMan bin: RNA processing > organelle machinery > pre-mRNA splicing > plastidial RNA splicing > group-II intron splicing > ribonuclease (RNC1)
Identifier: 16.11.4.1.1.2
Parent bin: RNA processing > organelle machinery > pre-mRNA splicing > plastidial RNA splicing > group-II intron splicing
